Pentose phosphate pathway in Olleya aquimaris

Class: Carbohydrate degradation. Proteins placed by automatic annotation (unreviewed entries).

Sub-pathway: D-glyceraldehyde 3-phosphate and beta-D-fructose 6-phosphate from D-ribose 5-phosphate and D-xylulose 5-phosphate (non-oxidative stage)
Step 2 of 3: transaldolase (EC 2.2.1.2). Genes: tal (LY08_00934, A0A327RNG2)
  D-sedoheptulose 7-phosphate + D-glyceraldehyde 3-phosphate = D-erythrose 4-phosphate + beta-D-fructose 6-phosphate [RHEA:17053]
